Organism: Fragaria vesca
Source: MapMan bin assignment (PLAZA 5.0)

Genes assigned to this bin (1):
- FvH4_7g00800

MapMan bin: RNA processing > pre-mRNA splicing > U6-associated LSm accessory ribonucleoprotein complex > component LSm7
Identifier: 16.2.3.7
Parent bin: RNA processing > pre-mRNA splicing > U6-associated LSm accessory ribonucleoprotein complex
